Organism: Arabidopsis thaliana
Source: PlantRegMap

Targets with a motif in open or footprinted chromatin (865):
AAE13, AAE17, AAPT1, ABC4, ABCD1, ABCF1, ABCF2, ABCG25, ABI5, ACBP2, ACR6, ACYB-2, AFP2, AFP3, AGD6, AGL44, AGL94, AGP2, AK-HSDH I, ALDH5F1, ALDH6B2, ALDH7B4, ALIS5, ANT1, AOX2,
APC3, APG8H, APO3, APX3, AQI, ARD4, ARF16, ARF19, ARI5, ARL2, ARP7, ARPC3, ASB1, AT1G01240, AT1G01500, AT1G02660, AT1G02700, AT1G03990, AT1G04560, AT1G05030, AT1G05785, AT1G05805, AT1G05950, AT1G06148, AT1G06620,
AT1G09665, AT1G10090, AT1G11230, AT1G11960, AT1G11970, AT1G12150, AT1G12160, AT1G12423, AT1G12460, AT1G13820, AT1G14120, AT1G15290, AT1G16570, AT1G18460, AT1G18740, AT1G19070, AT1G19140, AT1G19210, AT1G19490, AT1G19660, AT1G19970, AT1G19980, AT1G20070, AT1G20515, AT1G20670,
AT1G21680, AT1G21950, AT1G21975, AT1G22850, AT1G22860, AT1G23710, AT1G24530, AT1G24580, AT1G26771, AT1G27000, AT1G27050, AT1G27670, AT1G28395, AT1G30680, AT1G31410, AT1G32140, AT1G32710, AT1G32910, AT1G33290, AT1G34630, AT1G35430, AT1G44790, AT1G47970, AT1G47980, AT1G48830,
AT1G48840, AT1G50000, AT1G50270, AT1G50440, AT1G51400, AT1G52220, AT1G52430, AT1G52450, AT1G52615, AT1G52618, AT1G52710, AT1G54110, AT1G54200, AT1G56120, AT1G56130, AT1G56165, AT1G56540, AT1G56660, AT1G57600, AT1G59910, AT1G60630, AT1G62310, AT1G62780, AT1G62863, AT1G64140,
AT1G64142, AT1G65110, AT1G65120, AT1G65130, AT1G65140, AT1G65150, AT1G65160, AT1G65200, AT1G66890, AT1G67300, AT1G67310, AT1G67700, AT1G67792, AT1G67856, AT1G68400, AT1G69252, AT1G69480, AT1G70480, AT1G70950, AT1G71080, AT1G71090, AT1G71520, AT1G71710, AT1G71865, AT1G72020,
AT1G72030, AT1G72140, AT1G72500, AT1G72810, AT1G72820, AT1G73050, AT1G73480, AT1G73860, AT1G74490, AT1G75170, AT1G75360, AT1G76570, AT1G77090, AT1G77200, AT1G77250, AT1G77420, AT1G77480, AT1G77660, AT1G78895, AT1G78990, AT1G79630, AT1G80120, AT1G80865, AT1G80980, AT1G80990,
AT2G02410, AT2G03740, AT2G14800, AT2G16245, AT2G17350, AT2G17360, AT2G18090, AT2G19320, AT2G20480, AT2G21300, AT2G21720, AT2G22241, AT2G24420, AT2G25460, AT2G26511, AT2G28780, AT2G29020, AT2G29654, AT2G31010, AT2G34186, AT2G34224, AT2G34230, AT2G34620, AT2G36030, AT2G36571,
AT2G36885, AT2G37650, AT2G37750, AT2G38610, AT2G38740, AT2G38905, AT2G39170, AT2G39860, AT2G41312, AT2G42640, AT2G42730, AT2G42750, AT2G43140, AT2G43550, AT2G43945, AT2G44330, AT2G44660, AT2G44710, AT2G45434, AT2G45590, AT2G45610, AT2G45720, AT2G45730, AT2G45820, AT2G46290,
AT2G46300, AT2G46535, AT2G46787, AT2G47350, AT2G47660, AT2G47780, AT3G01190, AT3G01360, AT3G02390, AT3G02480, AT3G03150, AT3G03160, AT3G03170, AT3G03320, AT3G03790, AT3G04860, AT3G05130, AT3G05160, AT3G05260, AT3G05500, AT3G06760, AT3G06780, AT3G06868, AT3G07030, AT3G08640,
AT3G08890, AT3G09550, AT3G09670, AT3G10250, AT3G10260, AT3G10415, AT3G11415, AT3G11770, AT3G11930, AT3G12010, AT3G12012, AT3G12210, AT3G12320, AT3G13130, AT3G13910, AT3G14067, AT3G14595, AT3G15250, AT3G15251, AT3G15357, AT3G15420, AT3G15430, AT3G15548, AT3G15550, AT3G15640,
AT3G16010, AT3G17250, AT3G17520, AT3G17530, AT3G19540, AT3G20340, AT3G21215, AT3G22440, AT3G24190, AT3G24715, AT3G25400, AT3G25716, AT3G26115, AT3G26616, AT3G26910, AT3G27950, AT3G29075, AT3G45230, AT3G46450, AT3G46920, AT3G47540, AT3G48660, AT3G49270, AT3G49460, AT3G49480,
AT3G49510, AT3G49796, AT3G49810, AT3G49820, AT3G50337, AT3G50751, AT3G50790, AT3G51370, AT3G51670, AT3G52220, AT3G52230, AT3G53470, AT3G53600, AT3G54000, AT3G54360, AT3G54500, AT3G55140, AT3G55240, AT3G56010, AT3G56370, AT3G56580, AT3G56920, AT3G57890, AT3G58980, AT3G59020,
AT3G59490, AT3G59500, AT3G59670, AT3G60286, AT3G60340, AT3G60410, AT3G60540, AT3G60690, AT3G60910, AT3G60966, AT3G61113, AT3G61420, AT3G61690, AT3G61826, AT3G61827, AT3G62160, AT3G62260, AT3G63233, AT4G00030, AT4G00810, AT4G01245, AT4G01270, AT4G01410, AT4G01575, AT4G02005,
AT4G02425, AT4G03200, AT4G05070, AT4G05071, AT4G12005, AT4G12130, AT4G12840, AT4G12850, AT4G13050, AT4G14020, AT4G14310, AT4G14315, AT4G16490, AT4G16660, AT4G17453, AT4G17720, AT4G18815, AT4G18950, AT4G19010, AT4G21300, AT4G22240, AT4G23103, AT4G25386, AT4G25390, AT4G25800,
AT4G26770, AT4G27530, AT4G28330, AT4G28440, AT4G29090, AT4G30240, AT4G30780, AT4G31070, AT4G31080, AT4G31290, AT4G31310, AT4G31360, AT4G32295, AT4G33467, AT4G34380, AT4G35589, AT4G35850, AT4G36010, AT4G36032, AT4G36050, AT4G36960, AT4G36980, AT4G37480, AT4G37710, AT4G37850,
AT4G37895, AT4G38670, AT4G38950, AT4G39630, AT5G01020, AT5G01070, AT5G01260, AT5G01300, AT5G01850, AT5G02021, AT5G02530, AT5G02570, AT5G02730, AT5G02860, AT5G03140, AT5G03450, AT5G03452, AT5G04060, AT5G04090, AT5G04250, AT5G04610, AT5G04920, AT5G05965, AT5G07315, AT5G07730,
AT5G07810, AT5G08075, AT5G08110, AT5G08510, AT5G08570, AT5G09620, AT5G09995, AT5G10740, AT5G10745, AT5G12980, AT5G13240, AT5G13917, AT5G15430, AT5G16140, AT5G16210, AT5G16800, AT5G16990, AT5G17190, AT5G17233, AT5G18190, AT5G18200, AT5G19120, AT5G19860, AT5G22730, AT5G24000,
AT5G24830, AT5G24970, AT5G24980, AT5G25990, AT5G26200, AT5G26600, AT5G27920, AT5G27970, AT5G37340, AT5G37350, AT5G37710, AT5G39000, AT5G40040, AT5G41100, AT5G41110, AT5G41620, AT5G42290, AT5G42440, AT5G42960, AT5G43830, AT5G44080, AT5G44310, AT5G46870, AT5G46874, AT5G47090,
AT5G47180, AT5G47400, AT5G47550, AT5G47590, AT5G47900, AT5G48385, AT5G48540, AT5G48650, AT5G48655, AT5G50100, AT5G50230, AT5G50360, AT5G50361, AT5G50970, AT5G51110, AT5G51530, AT5G51540, AT5G51840, AT5G53270, AT5G53710, AT5G54165, AT5G54930, AT5G55180, AT5G55520, AT5G55640,
AT5G56190, AT5G56980, AT5G57300, AT5G57310, AT5G57345, AT5G57610, AT5G57790, AT5G58160, AT5G58450, AT5G58620, AT5G58720, AT5G59020, AT5G59480, AT5G59740, AT5G60000, AT5G60590, AT5G60930, AT5G60940, AT5G61530, AT5G61550, AT5G61910, AT5G61920, AT5G61940, AT5G61950, AT5G63180,
AT5G63380, AT5G63500, AT5G63640, AT5G64220, AT5G64710, AT5G64880, AT5G65920, AT5G66580, AT5G66780, AT5G67140, ATAF1, ATAF2, ATG18C, ATG8E, ATGSTF13, ATMAK3, ATMDAR2, AXR3, BAG2, BAM7, BAT5, BBX31, BBX9, BEE1, BEH4,
BES1, BGAL16, BGAL17, bHLH11, BI1, BIM2, BIOF, BTS, BUB3.1, BUG22, bZIP68, CBF4, CBL9, CDC25, CDT1B, CEP3, CESA10, CFM2, CGLD27, CKB2, ckl12, CLPP5, CLS, CMT2, CNI1,
COL2, COR15A, COR413-PM1, Cpn60beta3, cPT4, CPUORF47, CRD1, CRF3, CRL, CRR2, CYP81D4, CYP81D8, CYP97B3, DAR6, DAR7, DAU2, DDB2, DEG5, DFB, DFR, DGK1, DGK2, DHAR3, dNK, DRM2,
DWF5, E1 ALPHA, EB1B, ECA4, EDA6, EDL3, EIN3, ELF4-L1, ERD2, ERF1-2, ERF1-3, ERF11, EXO70H4, F3H, FBA1, FBH3, FBP, FBS2, FD4, FEI1, FEI2, FER3, FER4, FHL, FLA10,
FLC, FRO3, ftsh4, GAPCP-1, GBSS1, GFAT, GGT1, GH9A1, GLDP1, GLYI8, GLYR1, GONST3, GOX3, GRF1, GSTF6, GSTL3, GTE7, HAC12, HCF136, HDA08, HIPP27, HMGB1, HOG1, HSC70-1, HSFA2,
HSFA3, HY2, IBR5, IMPA-9, INT1, ISA3, JAZ3, KIN2, KINESIN-12B, LACS8, LBD41, LCAT3, LCD1, LGT8, LHCA2, Lhca6, LOG6, LPA3, LPPgamma, LpxA, MAMI, MAML-4, MAP65-2, MAPKKK16, MAPKKK18,
MAX2, MCM8, MDAR1, MEB2, MEE15, MEE31, MES5, MFP1, MGL, MIPS1, MIPS2, MIR156h, MIR168b, MIR405a, MIR858a, MIR861, MIS12, MKK10, MKK5, MPK7, MTACP-1, MTM1, MTP11, MUR3, MYB122,
MYB3R-4, MYC2, NAC014, NAC032, NAC053, NACA2, NAP1;4, NCED3, NET4A, NF-YA6, NF-YA9, NF-YB2, NF-YC2, NFU1, NOP10, NRT1.7, NTMC2T5.1, NTMC2T6.2, NUC-L1, OCT5, OEP6, OPCL1, OPT3, ORA47, P58IPK,
PABN1, PAHX, PBF1, PDH-E1 BETA, PDIL1-1, PDIL1-3, PDS1, PDV1, PDX1.2, PEN2, PEX11D, PGI1, PGL1, PGLCT, PHB5, PHS1, PIF4, PIL6, PIMT2, PMD1, PnsB5, POLD3, POR C, PP2-A15, PP2A-2,
PP2CG1, PRA1.A2, PRA1.A3, PRA8, PRF3, PRP40C, PRR9, PSAE-1, PSAH2, PSB28, PSB29, PSBP-1, PSBP-2, PSBQ-2, PSBTN, PSBW, PSRP4, PSRP5, PSY1, PTAC3, PUB19, PUB26, PUB9, PUM5, PYL3,
RAB6A, RAD23A, RAD23C, RBCS2B, RBCS3B, RBL, RBL14, RDR6, REV7, RGP1, RGP2, RIBA3, RIP3, RKD5, RLP57, RPL16A, RPL23AA, RPT1A, RTFL15, RVE1, SAC8, SARA1A, SAT32, SBH2, SCAMP2,
SCL8, SCPL49, SD3, SDE3, SDH2-3, SEC, SFH12, SHD, SIP2, SIR, SMO2-1, SNX2a, SOS5, SP1L4, SPA1, SR34, SR34b, SRF2, SRFR1, SS3, SSL1, SULTR1;2, SYP132, SYP23, TAPX,
TBP1, TBP2, TDT, TET2, TFIIIA, TIL, TIM9, TMAC2, TOM3, TOPP3, TOPP7, TPPH, TRFL9, TROL, TTN10, TUA2, TZP, UGT76E2, UGT85A2, UGT85A5, UGT85A7, UNE18, VHA-A, VLN1, VPS35A,
VTI1B, WDR5a, WIN2, WIP1, WIP2, WIP3, WNK3, WNK4, WRKY12, WRKY51, XERO1, XLG3, XT2, ZF2, ZW9

Regulon: LRL2 targets
Transcription factor gene: AT4G30980
